D4ACX1
Organism: Rattus norvegicus (translated from human by orthology)
Identifier: D4ACX1

Regulation collected from pathway and interaction resources:
Prkg1 acts on D4ACX1 [HPRD, HPRD-phos, PhosphoPoint, PhosphoSite, SIGNOR, iPTMnet, phosphoELM; PMID 10681529]
Signalling regulators without a cited paper, each activates D4ACX1: Prkaca [PhosphoNetworks, Wang]
Binding partners, no direction known: A6JIQ4 [HPRD, SPIKE; PMID 12530967, 16713569]; Atn1 [HPRD, SPIKE; PMID 16713569]